TCA cycle in Microbacterium ketosireducens DSM 12510
Subsystem of EMBL GEMs Microbacterium ketosireducens DSM 12510, a genome-scale metabolic model of Microbacterium ketosireducens DSM 12510. It holds 3 reactions and 5 genes.
The model file names no subsystems; reactions are grouped by the subsystem or pathway that their identifiers have in BiGG, VMH, KEGG or MetaCyc, so a group may be only a fragment of its pathway.

1. Pyruvate carboxylase, EC 6.4.1.1
   ATP + Bicarbonate + Pyruvate -> ADP + H+ + Oxaloacetate + Phosphate  (cytosol)
   Genes: WP_045275365.1 or WP_045276837.1

2. Pyruvate dehydrogenase (dihydrolipoamide dehydrogenase) reversible, EC 1.8.1.4
   Nicotinamide adenine dinucleotide + Dihydrolipoamide -> H+ + Nicotinamide adenine dinucleotide - reduced + Lipoamide  (cytosol)
   Genes: WP_045275358.1 or (WP_045275249.1 and WP_045277315.1)

3. Oxoglutarate dehydrogenase (lipoamide), EC 1.2.4.2
   2-Oxoglutarate + H+ + Lipoamide <-> CO2 + S Succinyldihydrolipoamide  (cytosol)

Genes: WP_045275365.1, WP_045276837.1, WP_045275358.1, WP_045275249.1, WP_045277315.1